ITGB1BP1: predicted functional interactions
Reactome functional interaction network. Organism: Homo sapiens.

ITGB1BP1 has a predicted functional interaction (classifier score) with CCM2 (0.88).